Organism: Kluyvera georgiana ATCC 51603. Proteins placed by automatic annotation (unreviewed entries).

Sub-pathway: 2-hydroxy-3-oxobutyl phosphate from D-ribulose 5-phosphate
Step 1 of 1: 3,4-dihydroxy-2-butanone-4-phosphate synthase (EC 4.1.99.12). Genes: ribB (M989_00780, A0A1B7K6F9)
  D-ribulose 5-phosphate = (2S)-2-hydroxy-3-oxobutyl phosphate + formate + H(+) [RHEA:18457]

Sub-pathway: 5-amino-6-(D-ribitylamino)uracil from GTP
Step 1 of 4: GTP cyclohydrolase II (EC 3.5.4.25). Genes: ribA (M989_02620, A0A1B7JWR7)
  GTP + 4 H2O = 2,5-diamino-6-hydroxy-4-(5-phosphoribosylamino)-pyrimidine + formate + 2 phosphate + 3 H(+) [RHEA:23704]
Step 2 of 4: diaminohydroxyphosphoribosylaminopyrimidine deaminase (EC 3.5.4.26); 5-amino-6-(5-phosphoribosylamino)uracil reductase (EC 1.1.1.193). Genes: M989_03793 (A0A1B7JI10)
  2,5-diamino-6-hydroxy-4-(5-phosphoribosylamino)-pyrimidine + H2O + H(+) = 5-amino-6-(5-phospho-D-ribosylamino)uracil + NH4(+) [RHEA:21868]
  5-amino-6-(5-phospho-D-ribitylamino)uracil + NADP(+) = 5-amino-6-(5-phospho-D-ribosylamino)uracil + NADPH + H(+) [RHEA:17845]

Sub-pathway: riboflavin from 2-hydroxy-3-oxobutyl phosphate and 5-amino-6-(D-ribitylamino)uracil
Step 1 of 2: 6,7-dimethyl-8-ribityllumazine synthase (EC 2.5.1.78). Genes: ribH (M989_03794, A0A1B7JHZ6)
  (2S)-2-hydroxy-3-oxobutyl phosphate + 5-amino-6-(D-ribitylamino)uracil = 6,7-dimethyl-8-(1-D-ribityl)lumazine + phosphate + 2 H2O + H(+) [RHEA:26152]
Step 2 of 2: riboflavin synthase (EC 2.5.1.9). Genes: M989_02498 (A0A1B7JX85)
  2 6,7-dimethyl-8-(1-D-ribityl)lumazine + H(+) = 5-amino-6-(D-ribitylamino)uracil + riboflavin [RHEA:20772]

Pathway: riboflavin biosynthesis (cofactor biosynthesis) in Kluyvera georgiana ATCC 51603.
